GMP biosynthesis in Demequina lutea

Class: Purine metabolism. Proteins placed by automatic annotation (unreviewed entries).

Sub-pathway: GMP from XMP (L-Gln route)
Step 1 of 1: GMP synthase (glutamine-hydrolyzing) (EC 6.3.5.2). Genes: guaA (BKA03_000813, A0A7Z0CHB8)
  XMP + L-glutamine + ATP + H2O = GMP + L-glutamate + AMP + diphosphate + 2 H(+) [RHEA:11680]
